Cell cycle organisation > DNA replication > preinitiation > chromatin stabilizing factor (TSK)
Oryza sativa ssp. japonica, MapMan bin assignment (PLAZA 5.0)

Identifier: 13.2.1.7
Parent bin: Cell cycle organisation > DNA replication > preinitiation

Genes assigned to this bin (1):
- LOC4330936 (protein TONSOKU)
